2-carboxy-1,4-naphthoquinol biosynthesis

Organism: Micromonas pusilla CCMP1545
Source: MpusillaCyc enzyme list, placed on PMN pathways by enzyme name (computationally predicted pathway/genome database)

Reactions in order:
1. chorismate => isochorismate (EC 5.4.4.2; ISOCHORSYN-RXN)
   no enzyme is linked to this step in the database
2. H+ + isochorismate + 2-oxoglutarate => (1R,2S,5S,6S)-2-succinyl-5-enolpyruvyl-6-hydroxycyclohex-3-ene-1-carboxylate + CO2 (EC 2.2.1.9; 2.5.1.64-RXN)
   enzyme: 2-succinyl-5-enolpyruvyl-6-hydroxy-3-cyclohexene-1-carboxylate synthase, encoded by MICPUC2.PG.C_SCAFFOLD_16000159
3. (1R,2S,5S,6S)-2-succinyl-5-enolpyruvyl-6-hydroxycyclohex-3-ene-1-carboxylate => (1R,6R)-6-hydroxy-2-succinylcyclohexa-2,4-diene-1-carboxylate + pyruvate (EC 4.2.99.20; RXN-9310)
   enzyme: (1R,6R)-2-succinyl-6-hydroxy-2,4-cyclohexadiene-1-carboxylate synthase, encoded by MICPUC2.PG.C_SCAFFOLD_16000159
4. (1R,6R)-6-hydroxy-2-succinylcyclohexa-2,4-diene-1-carboxylate => 2-succinylbenzoate + H2O (EC 4.2.1.113; O-SUCCINYLBENZOATE-COA-SYN-RXN)
   enzyme: o-succinylbenzoate synthase, encoded by MICPUC2.PG.C_SCAFFOLD_16000159
5. 2-succinylbenzoate + coenzyme A + ATP => 4-(2'-carboxyphenyl)-4-oxobutyryl-CoA + AMP + diphosphate (EC 6.2.1.26; O-SUCCINYLBENZOATE-COA-LIG-RXN)
   no enzyme is linked to this step in the database
6. H+ + 4-(2'-carboxyphenyl)-4-oxobutyryl-CoA => 1,4-dihydroxy-2-naphthoyl-CoA + H2O (EC 4.1.3.36; NAPHTHOATE-SYN-RXN)
   no enzyme is linked to this step in the database
7. 1,4-dihydroxy-2-naphthoyl-CoA + H2O => H+ + 1,4-dihydroxy-2-naphthoate + coenzyme A (EC 3.1.2.28; RXN-9311)
   enzyme: 1,4-dihydroxy-2-naphthoyl-CoA hydrolase, encoded by MICPUC2.PG.C_SCAFFOLD_16000159

Genes (1): MICPUC2.PG.C_SCAFFOLD_16000159

Identifier: PWY-5837
Pathway class: 1,4-Dihydroxy-2-Naphthoate Biosynthesis
Part of: superpathway of phylloquinol biosynthesis
Linked pathways: 1,4-dihydroxy-2-naphthoate -> demethylmenaquinol-8 biosynthesis I
Evidence in the reference record: experimental

Summary (from the reference record of this pathway):
2-carboxy-1,4-naphthoquinol is a branch point metabolite leading to the biosynthesis of menaquinone (vitamin K2, in bacteria), phylloquinone (vitamin K1 in plants), and many plant pigments, including some two-ring naphthoquinones (such as lawsone and juglone) and the three-ring anthraquinones (such as alizarin and munjistin). These pigments are mostly found in Rubiaceae, where at least some of them are phytoalexins involved in plant defense. Many of these pigments were used as dyes since the early human history. The benzenoid ring (or A ring) of 1,4-dihydroxy-2-naphthoate is derived from chorismate, derived via the shikimate pathway. The quinone ring (or B ring) is formed by addition of 2-oxoglutarate.
